acyl-CoA hydrolysis

Organism: Zea mays Tzi8
Source: MaizeGDB_E2P2_Tzi8 E2P2 pathway table (computationally predicted pathway/genome database)

Reaction steps:
1. a 2,3,4-saturated fatty acyl CoA + H2O => a 2,3,4-saturated fatty acid + coenzyme A + H+ (EC 3.1.2.20; THIOESTER-RXN; location: periplasm (sensu Gram-negative Bacteria), cytosol)
   enzyme: acyl-CoA hydrolase, encoded by Zm00042ab045350, Zm00042ab105380, Zm00042ab150010, Zm00042ab450150

Genes (4): Zm00042ab045350, Zm00042ab105380, Zm00042ab150010, Zm00042ab450150

Identifier: PWY-5148
Synonyms: acyl-CoA thioesterase pathway
Pathway class: Fatty Acid and Lipid Biosynthesis
Evidence in the reference record: experimental

Summary (from the reference record of this pathway):
Acyl-CoA thioesterase hydrolyzes fatty acyl-CoAs to free fatty acids. In eukaryotes, the enzyme activity has been detected in the cytosol, ER, mitochondrion and peroxisome. In prokaryotes, the enzymes activity is localized in the periplasm and cytosol. The physiological roles of acyl-CoA thioesterase remain unclear. Works in animal and yeast shed some preliminary clue about the involvement of the enzyme in fatty acid oxidation. ACH2 is the first cloned plant acyl-CoA thioesterase[PMID 14660652]. The gene is highly expressed in mature tissues rather than in germinating seedlings where fatty acid beta-oxidation predominantly occurs. It indicates the role of ACH2 is not linked to fatty acid oxidation.
